A KEGG organism pathway
Organism: Pseudochaenichthys georgianus (South Georgia icefish) (Eukaryotes > Animals > Fishes > other Teleostei)
The steps and any description are KEGG's general ones. This genome's genes are matched to them by orthology.

## Interactions and regulation (reference wiring, genes placed by orthology)
* Key: -> activation, -| inhibition, => induced expression, =| repressed expression, --- binding, -+- dissociation, ..> indirect effect, -/- lost interaction, ... state change.
* dchs2/dchs1b/117457226 [DCHS1_2] -> the complex of wwc1 + nf2a/nf2b + frmd6 (indirect effect)
* rassf1/117446728 [RASSF1] -> stk3
* stk3 -> lats1/lats2; mob1a/117455993 [MOB1] (phosphorylation)
* lats1/lats2 -| yap1/117459015 [YAP1] (phosphorylation)
* rassf6 -| stk3
* fat4/117453395 [FAT4]/117453601 [FAT4] -> the complex of wwc1 + nf2a/nf2b + frmd6 (indirect effect)
* csnk1e/117451015 [CSNK1E] -> the complex of wwc1 + nf2a/nf2b + frmd6 (indirect effect)
* wwc1 -> the complex of sav1 + stk3 (indirect effect)
* rassf2b/rassf4a -| stk3
* wtip/ajuba/117460520 [AJUBA] -| sav1; lats1/lats2
* yap1/117459015 [YAP1] --- tead3a group (tead3a, tead1b, 117446963 [TEAD], 117447967 [TEAD], 117448510 [TEAD])
* dchs2/dchs1b/117457226 [DCHS1_2] -> the complex of wwc1 + nf2a/nf2b (indirect effect)
* fat4/117453395 [FAT4]/117453601 [FAT4] -> the complex of wwc1 + nf2a/nf2b (indirect effect)
* csnk1e/117451015 [CSNK1E] -> the complex of wwc1 + nf2a/nf2b (indirect effect)
* wwc1 -> the complex of sav1 + stk3 (indirect effect)
* lats1/lats2 -| yap1/117459015 [YAP1]
* pak1 -> tead3a group (indirect effect)

## Genes
* pak1 (117457314): serine/threonine-protein kinase PAK 1 [K04409; EC 2.7.11.1]
* stk3 (117454650): serine/threonine-protein kinase 3 isoform X1 [K04412]
* mob1a (117452772): MOB kinase activator 1 [K06685]
* 117455993: MOB kinase activator 1 [K06685]
* lats1 (117439945): serine/threonine-protein kinase LATS1 [K08791; EC 2.7.11.1]
* lats2 (117466334): serine/threonine-protein kinase LATS2 isoform X1 [K08791; EC 2.7.11.1]
* 117451015: casein kinase I [K08960; EC 2.7.11.1]
* csnk1e (117465113): casein kinase I [K08960; EC 2.7.11.1]
* 117446963: LOW QUALITY PROTEIN: transcriptional enhancer factor TEF-5-like [K09448]
* 117447967: transcriptional enhancer factor TEF-1-like [K09448]
* 117448510: LOW QUALITY PROTEIN: transcriptional enhancer factor TEF-3-like [K09448]
* tead3a (117450077): LOW QUALITY PROTEIN: transcriptional enhancer factor TEF-5 [K09448]
* tead1b (117467620): transcriptional enhancer factor TEF-1 isoform X1 [K09448]
* 117446728: Ras association domain-containing protein 1 [K09850]
* rassf1 (117446866): Ras association domain-containing protein 1 [K09850]
* rassf2b (117453196): Ras association domain-containing protein 2/4 [K09851]
* rassf4a (117459485): Ras association domain-containing protein 2/4 [K09851]
* rassf6 (117456587): Ras association domain-containing protein 6 [K09854]
* dchs2 (117447817): protocadherin-23 [K16507]
* 117457226: LOW QUALITY PROTEIN: protocadherin-16-like [K16507]
* dchs1b (117458382): protocadherin-16-like [K16507]
* 117453395: uncharacterized protein LOC117453395 [K16669]
* 117453601: protocadherin gamma-C5-like isoform X1 [K16669]
* fat4 (117454003): LOW QUALITY PROTEIN: protocadherin Fat 4 [K16669]
* wtip (117443258): Wilms tumor protein 1-interacting protein homolog [K16682]
* 117460520: Wilms tumor protein 1-interacting protein [K16682]
* ajuba (117463625): LIM domain-containing protein ajuba [K16682]
* nf2a (117453174): merlin [K16684]
* nf2b (117458376): merlin [K16684]
* wwc1 (117458189): protein KIBRA [K16685]
* sav1 (117467291): scaffold protein salvador [K16686]
* yap1 (117457349): transcriptional coactivator YAP1 [K16687]
* 117459015: transcriptional coactivator YAP1 [K16687]
* frmd6 (117468120): FERM domain-containing protein 6 [K16822]

Name of this pathway: Hippo signaling pathway - multiple species - Pseudochaenichthys georgianus (South Georgia icefish)
KEGG pathway pgeo04392
Class: Environmental Information Processing > Signal transduction
